purine nucleobases degradation II (anaerobic) in Chondrus crispus
Subsystem of ccrgem Chondrus 1.3, a genome-scale metabolic model of Chondrus crispus. It holds 6 reactions and 18 genes.

1. 5,10-Methylenetetrahydrofolate:glycine hydroxymethyltransferase
   L-serine + a tetrahydrofolate <-> glycine + a 5,10-methylene-tetrahydrofolate + H2O  (cytosol)
   Genes: (CHC_T00009460001_1) or (CHC_T00008323001_1)

2. Methylenetetrahydrofolate dehydrogenase
   a 5,10-methylene-tetrahydrofolate + NADP+ <-> a 5,10-methenyltetrahydrofolate + NADPH  (cytosol)
   Genes: (CHC_T00008670001_1) or (CHC_T00008680001_1) or (CHC_T00008680001)

3. 5,10-Methenyltetrahydrofolate 5-hydrolase(decyclizing)
   a 5,10-methenyltetrahydrofolate + H2O <-> an N10-formyl-tetrahydrofolate + H+  (cytosol)
   Genes: (CHC_T00008670001_1) or (CHC_T00008680001_1)

4. xanthine:NAD+ oxidoreductase
   H2O + xanthine + NAD+ <-> H+ + NADH + urate  (cytosol)
   Genes: (CHC_T00006932001_1) or (CHC_T00000194001_1) or (CHC_T00006216001_1)

5. similar to serine dehydratase
   L-serine -> H+ + 2-aminoprop-2-enoate + H2O  (cytosol)
   Genes: CHC_T00009480001

6. pyruvate oxidoreductase
   coenzyme A + pyruvate + 2 an oxidized ferredoxin [iron-sulfur] cluster <-> acetyl-CoA + H+ + 2 a reduced ferredoxin [iron-sulfur] cluster + CO2  (cytosol)
   Genes: (CHC_T00008442001_1) or (CHC_T00003376001_1) or (CHC_T00001730001_1) or (CHC_T00008758001_1) or (CHC_T00001454001_1) or (CHC_T00000866001_1) or (CHC_T00000865001_1) or (CHC_T00003402001_1) or (CHC_T00009061001_1)

Genes: CHC_T00009460001_1, CHC_T00008323001_1, CHC_T00008670001_1, CHC_T00008680001_1, CHC_T00006932001_1, CHC_T00000194001_1, CHC_T00006216001_1, CHC_T00008680001, CHC_T00009480001, CHC_T00008442001_1, CHC_T00003376001_1, CHC_T00001730001_1, CHC_T00008758001_1, CHC_T00001454001_1, CHC_T00000866001_1, CHC_T00000865001_1, CHC_T00003402001_1, CHC_T00009061001_1